N-acetylneuraminate degradation in Photorhabdus khanii NC19

Class: Amino-sugar metabolism. Proteins placed by automatic annotation (unreviewed entries).

Sub-pathway: D-fructose 6-phosphate from N-acetylneuraminate
Step 5 of 5: glucosamine-6-phosphate deaminase (EC 3.5.99.6). Genes: nagB (PTE_04458, W3UZW2)
  alpha-D-glucosamine 6-phosphate + H2O = beta-D-fructose 6-phosphate + NH4(+) [RHEA:12172]
